Organism: Mus musculus (translated from human by orthology)
Modification: phosphorylation
Evidence: text mining, prediction, high-throughput screens or automatic expansion of pathway diagrams; not curated as such by hand; the effect may be indirect

Proteins and sites reported downstream:
- Cdkn1a: Thr140 [REACH; PMID 28411130]

Upstream protein: Ifitm7